One subsystem of AGORA2 Propionibacterium namnetense NTS 31307302, a genome-scale metabolic model of Propionibacterium namnetense NTS 31307302, version 2.01: 4 reactions and 11 genes.
Reactions are grouped by the subsystem they have in other AGORA2 strains.

1. Oxaloacetate Decarboxylase, EC 1.1.1.38, 1.1.1.40, 4.1.1.-, 4.1.1.3
   H+ + Oxaloacetate -> CO2 + Pyruvate  (cytoplasm)
   Genes: A5483_RS07395 or A5483_RS07400

2. ATP:(R)-Glycerate 3-Phosphotransferase Ec:2.7.1.31
   ATP + D-glycerate -> 3-Phospho-D-glycerate + ADP + H+  (cytoplasm)
   Genes: A5483_RS04535 or A5483_RS11305 or A5483_RS01105 or A5483_RS04245 or A5483_RS01520 or A5483_RS05310 or A5483_RS00500 or A5483_RS00130

3. Isocitrate:NADP+ Oxidoreductase (Decarboxylating) Ec:1.1.1.42
   Isocitrate + NADP+ <-> oxalatosuccinate(3-) + H+ + NADPH  (cytoplasm)
   Genes: A5483_RS08290

4. Oxalosuccinate:NADP+ Oxidoreductase (Decarboxylating) Ec:1.1.1.42
   oxalatosuccinate(3-) + H+ -> 2-Oxoglutarate + CO2  (cytoplasm)
   Genes: A5483_RS08290

Genes: A5483_RS07395, A5483_RS07400, A5483_RS08290, A5483_RS04535, A5483_RS11305, A5483_RS01105, A5483_RS04245, A5483_RS01520, A5483_RS05310, A5483_RS00500, A5483_RS00130

Subsystem: Unassigned